# RNA processing > RNA modification > thiolation > CTU1-URM1 pathway > CTU1-CTU2 tRNA thiouridylase complex > component CTU2

Organism: Lactuca sativa
Source: MapMan bin assignment (PLAZA 5.0)

Genes assigned to this bin (1):
- Lsat_1_v5_gn_8_81281

Identifier: 16.5.5.1.4.2
Parent bin: RNA processing > RNA modification > thiolation > CTU1-URM1 pathway > CTU1-CTU2 tRNA thiouridylase complex
